One subsystem of ecModel (Yeast-Species-GEMs, ec_Kluyveromyces_lactis_GEM), a genome-scale metabolic model of Kluyveromyces lactis: 40 reactions and 20 genes.

- 5-formyltetrahydrofolic acid + ATP → 5,10-methenyl-THF + ADP + phosphate in the cytoplasm. 5-formethyltetrahydrofolate cyclo-ligase (EC 6.3.3.2), encoded by FAU1 [Q6CX89_KLULA].
- 5,10-methenyl-THF + H2O → 10-formyl-THF + H+ in the cytoplasm. methenyltetrahydrofolate cyclohydrolase (EC 1.5.1.5, 3.5.4.9, 6.3.4.3), encoded by ADE3 [YGR204W].
- 10-formyl-THF + 5-phospho-ribosyl-glycineamide → 5'-phosphoribosyl-N-formylglycineamide + H+ + THF in the cytoplasm. glycinamide ribotide transformylase (EC 2.1.2.2), encoded by ADE8 [Q6CY91_KLULA].
- ATP + formate + THF → 10-formyl-THF + ADP + phosphate in the cytoplasm. formate-tetrahydrofolate ligase (EC 1.5.1.5, 3.5.4.9, 6.3.4.3), encoded by ADE3 [YGR204W].
- 10-formyl-THF + AICAR → phosphoribosyl-formamido-carboxamide + THF in the cytoplasm. phosphoribosylaminoimidazolecarboxamide formyltransferase (EC 2.1.2.3, 3.5.4.10), encoded by ADE16 [YLR028C] or ADE17 [Q6CJL6_KLULA].
- phosphoribosyl-formamido-carboxamide → H2O + IMP in the cytoplasm. inosine monophosphate cyclohydrolase (EC 2.1.2.3, 3.5.4.10), encoded by ADE16 [YLR028C] or ADE17 [Q6CJL6_KLULA].
- H2O + IMP → phosphoribosyl-formamido-carboxamide in the cytoplasm. inosine monophosphate cyclohydrolase (reversible) (EC 2.1.2.3, 3.5.4.10), encoded by ADE16 [YLR028C] or ADE17 [Q6CJL6_KLULA].
- phosphoribosyl-formamido-carboxamide + THF → 10-formyl-THF + AICAR in the cytoplasm. phosphoribosylaminoimidazolecarboxamide formyltransferase (reversible) (EC 2.1.2.3, 3.5.4.10), encoded by ADE16 [YLR028C] or ADE17 [Q6CJL6_KLULA].
- 10-formyl-THF + ADP + phosphate → ATP + formate + THF in the cytoplasm. formate-tetrahydrofolate ligase (reversible) (EC 1.5.1.5, 3.5.4.9, 6.3.4.3), encoded by ADE3 [YGR204W].
- L-serine + THF → 5,10-methylenetetrahydrofolate + H2O + L-glycine in the cytoplasm. glycine hydroxymethyltransferase (EC 2.1.2.1), encoded by SHM2 [YLR058C].
- 5,10-methylenetetrahydrofolate + NAD → 5,10-methenyl-THF + NADH in the cytoplasm. methylenetetrahydrofolate dehydrogenase (NAD) (EC 1.5.1.15), encoded by MTD1 [Q6CXI5_KLULA].
- 5,10-methenyl-THF + NADPH → 5,10-methylenetetrahydrofolate + NADP(+) in the cytoplasm. methylenetetrahydrofolate dehydrogenase (NADP) (reversible) (EC 1.5.1.5, 3.5.4.9, 6.3.4.3), encoded by ADE3 [YGR204W].
- 5,10-methylenetetrahydrofolate + NADP(+) → 5,10-methenyl-THF + NADPH in the cytoplasm. methylenetetrahydrofolate dehydrogenase (NADP) (EC 1.5.1.5, 3.5.4.9, 6.3.4.3), encoded by ADE3 [YGR204W].
- 5,10-methylenetetrahydrofolate + dUMP → dihydrofolic acid + dTMP in the cytoplasm. thymidylate synthase (EC 2.1.1.45), encoded by CDC21 [Q6CXJ0_KLULA].
- dihydrofolic acid + H+ + NADPH → NADP(+) + THF in the cytoplasm. dihydrofolate reductase (EC 1.5.1.3), encoded by DFR1 [Q6CRP4_KLULA].
- 5,10-methylenetetrahydrofolate + H2O + L-glycine → L-serine + THF in the cytoplasm. glycine hydroxymethyltransferase (reversible) (EC 2.1.2.1), encoded by SHM2 [YLR058C].
- 5,10-methylenetetrahydrofolate + 2 H+ + NADPH → pmet_r_0080 in the cytoplasm. 5,10-methylenetetrahydrofolate reductase (NADPH) (arm), encoded by MET13 [Q6CKM1_KLULA] or MET12 [Q6CR34_KLULA].
- pmet_r_0080 + 1.7361e-06 prot_Q6CKM1 → 5-methyltetrahydrofolate + NADP(+) in the cytoplasm. 5,10-methylenetetrahydrofolate reductase (NADPH) (No1), encoded by MET13 [Q6CKM1_KLULA].
- pmet_r_0080 + 1.7361e-06 prot_Q6CR34 → 5-methyltetrahydrofolate + NADP(+) in the cytoplasm. 5,10-methylenetetrahydrofolate reductase (NADPH) (No2), encoded by MET12 [Q6CR34_KLULA].
- 10-formyl-THF + H+ → 5,10-methenyl-THF + H2O in the cytoplasm. methenyltetrahydrofolate cyclohydrolase (reversible) (EC 1.5.1.5, 3.5.4.9, 6.3.4.3), encoded by ADE3 [YGR204W].
- dihydrofolic acid + H+ + NADPH → NADP(+) + THF in the mitochondrion. dihydrofolate reductase (EC 1.5.1.3), encoded by DFR1 [Q6CRP4_KLULA].
- 5,10-methylenetetrahydrofolate + NADP(+) → 5,10-methenyl-THF + NADPH in the mitochondrion. methylenetetrahydrofolate dehydrogenase (NADP) (EC 1.5.1.5, 3.5.4.9, 6.3.4.3), encoded by MIS1 [Q6CNH8_KLULA].
- 5,10-methenyl-THF + H2O → 10-formyl-THF + H+ in the mitochondrion. methenyltetrahydrifikate cyclohydrolase (EC 1.5.1.5, 3.5.4.9, 6.3.4.3), encoded by MIS1 [Q6CNH8_KLULA].
- 10-formyl-THF + Met-tRNA(Met) → fMet-tRNA(fMet) + H+ + THF in the mitochondrion. methionyl-tRNA formyltransferase (EC 2.1.2.9), encoded by FMT1 [Q6CNR1_KLULA].
- ATP + formate + THF → 10-formyl-THF + ADP + phosphate in the mitochondrion. formate-tetrahydrofolate ligase (EC 1.5.1.5, 3.5.4.9, 6.3.4.3), encoded by MIS1 [Q6CNH8_KLULA].
- 10-formyl-THF + ADP + phosphate → ATP + formate + THF in the mitochondrion. formate-tetrahydrofolate ligase (reversible) (EC 1.5.1.5, 3.5.4.9, 6.3.4.3), encoded by MIS1 [Q6CNH8_KLULA].
- L-glycine [mitochondrion] + NAD [mitochondrion] + THF [mitochondrion] + 3.0899e-07 prot_Q6CR09 [cytoplasm] + 3.0899e-07 prot_Q6CR80 [cytoplasm] + 3.0899e-07 prot_Q6CW56 [cytoplasm] + 3.0899e-07 prot_Q6CY31 [cytoplasm] → 5,10-methylenetetrahydrofolate [mitochondrion] + ammonium [mitochondrion] + CO2 [mitochondrion] + NADH [mitochondrion]. glycine cleavage system (No1), encoded by GCV3 [Q6CY31_KLULA] and GCV1 [Q6CW56_KLULA] and LPD1 [Q6CR80_KLULA] and GCV2 [Q6CR09_KLULA].
- 5,10-methylenetetrahydrofolate [mitochondrion] + H2O [mitochondrion] + L-glycine [mitochondrion] + 1.7581e-05 prot_Q6CLQ5 [cytoplasm] → L-serine [mitochondrion] + THF [mitochondrion]. glycine hydroxymethyltransferase (reversible) (No1), encoded by SHM1 [GLYM_KLULA].
- L-serine [mitochondrion] + THF [mitochondrion] + 1.8519e-05 prot_Q6CLQ5 [cytoplasm] → 5,10-methylenetetrahydrofolate [mitochondrion] + H2O [mitochondrion] + L-glycine [mitochondrion]. glycine hydroxymethyltransferase (No1), encoded by SHM1 [GLYM_KLULA].
- H+ [mitochondrion] + L-glycine [mitochondrion] + lipoamide [mitochondrion] + 4.2801e-07 prot_Q6CR09 [cytoplasm] + 4.2801e-07 prot_Q6CR80 [cytoplasm] + 4.2801e-07 prot_Q6CW56 [cytoplasm] + 4.2801e-07 prot_Q6CY31 [cytoplasm] → CO2 [mitochondrion] + S(8)-aminomethyldihydrolipoamide [mitochondrion]. glycine-cleavage complex (lipoamide) (No1), encoded by GCV3 [Q6CY31_KLULA] and GCV1 [Q6CW56_KLULA] and LPD1 [Q6CR80_KLULA] and GCV2 [Q6CR09_KLULA].
- S(8)-aminomethyldihydrolipoamide [mitochondrion] + THF [mitochondrion] + 3.0899e-07 prot_Q6CR09 [cytoplasm] + 3.0899e-07 prot_Q6CR80 [cytoplasm] + 3.0899e-07 prot_Q6CW56 [cytoplasm] + 3.0899e-07 prot_Q6CY31 [cytoplasm] → 5,10-methylenetetrahydrofolate [mitochondrion] + ammonium [mitochondrion] + dihydrolipoamide [mitochondrion]. glycine-cleavage system (lipoamide) (No1), encoded by GCV3 [Q6CY31_KLULA] and GCV1 [Q6CW56_KLULA] and LPD1 [Q6CR80_KLULA] and GCV2 [Q6CR09_KLULA].
- dihydrolipoamide + NAD → pmet_r_0505 in the mitochondrion. glycine-cleavage complex (lipoamide) (arm), encoded by (GCV3 [Q6CY31_KLULA] and GCV1 [Q6CW56_KLULA] and LPD1 [Q6CR80_KLULA] and GCV2 [Q6CR09_KLULA]) or (KGD2 [Q6CQK0_KLULA] and LPD1 [Q6CR80_KLULA] and KGD1 [Q6CLA7_KLULA]).
- 3.0899e-07 prot_Q6CR09 [cytoplasm] + 3.0899e-07 prot_Q6CR80 [cytoplasm] + 3.0899e-07 prot_Q6CW56 [cytoplasm] + 3.0899e-07 prot_Q6CY31 [cytoplasm] + pmet_r_0505 [mitochondrion] → H+ [mitochondrion] + lipoamide [mitochondrion] + NADH [mitochondrion]. glycine-cleavage complex (lipoamide) (No1), encoded by GCV3 [Q6CY31_KLULA] and GCV1 [Q6CW56_KLULA] and LPD1 [Q6CR80_KLULA] and GCV2 [Q6CR09_KLULA].
- 3.0899e-07 prot_Q6CR80 [cytoplasm] + pmet_r_0505 [mitochondrion] + 3.0899e-07 prot_Q6CLA7 [cytoplasm] + 3.0899e-07 prot_Q6CQK0 [cytoplasm] → H+ [mitochondrion] + lipoamide [mitochondrion] + NADH [mitochondrion]. glycine-cleavage complex (lipoamide) (No2), encoded by KGD2 [Q6CQK0_KLULA] and LPD1 [Q6CR80_KLULA] and KGD1 [Q6CLA7_KLULA].
- H+ [mitochondrion] + L-glycine [mitochondrion] + lipoylprotein [mitochondrion] + 3.0899e-07 prot_Q6CR09 [cytoplasm] + 3.0899e-07 prot_Q6CR80 [cytoplasm] + 3.0899e-07 prot_Q6CW56 [cytoplasm] + 3.0899e-07 prot_Q6CY31 [cytoplasm] → CO2 [mitochondrion] + S(8)-aminomethyldihydrolipoylprotein [mitochondrion]. glycine-cleavage complex (lipoylprotein) (No1), encoded by GCV3 [Q6CY31_KLULA] and GCV1 [Q6CW56_KLULA] and LPD1 [Q6CR80_KLULA] and GCV2 [Q6CR09_KLULA].
- S(8)-aminomethyldihydrolipoylprotein [mitochondrion] + THF [mitochondrion] + 3.0899e-07 prot_Q6CR09 [cytoplasm] + 3.0899e-07 prot_Q6CR80 [cytoplasm] + 3.0899e-07 prot_Q6CW56 [cytoplasm] + 3.0899e-07 prot_Q6CY31 [cytoplasm] → 5,10-methylenetetrahydrofolate [mitochondrion] + ammonium [mitochondrion] + dihydrolipoylprotein [mitochondrion]. glycine-cleavage complex (lipoylprotein) (No1), encoded by GCV3 [Q6CY31_KLULA] and GCV1 [Q6CW56_KLULA] and LPD1 [Q6CR80_KLULA] and GCV2 [Q6CR09_KLULA].
- dihydrolipoylprotein [mitochondrion] + NAD [mitochondrion] + 3.0899e-07 prot_Q6CR09 [cytoplasm] + 3.0899e-07 prot_Q6CR80 [cytoplasm] + 3.0899e-07 prot_Q6CW56 [cytoplasm] + 3.0899e-07 prot_Q6CY31 [cytoplasm] → H+ [mitochondrion] + lipoylprotein [mitochondrion] + NADH [mitochondrion]. glycine-cleavage complex (lipoylprotein) (No1), encoded by GCV3 [Q6CY31_KLULA] and GCV1 [Q6CW56_KLULA] and LPD1 [Q6CR80_KLULA] and GCV2 [Q6CR09_KLULA].
- 10-formyl-THF + H+ → 5,10-methenyl-THF + H2O in the mitochondrion. methenyltetrahydrifikate cyclohydrolase (reversible) (EC 1.5.1.5, 3.5.4.9, 6.3.4.3), encoded by MIS1 [Q6CNH8_KLULA].
- 5,10-methenyl-THF + NADPH → 5,10-methylenetetrahydrofolate + NADP(+) in the mitochondrion. methylenetetrahydrofolate dehydrogenase (NADP) (reversible) (EC 1.5.1.5, 3.5.4.9, 6.3.4.3), encoded by MIS1 [Q6CNH8_KLULA].
- 5,10-methenyl-THF [mitochondrion] + H2O [mitochondrion] + 3.0899e-07 prot_Q6CR09 [cytoplasm] + 3.0899e-07 prot_Q6CR80 [cytoplasm] + 3.0899e-07 prot_Q6CW56 [cytoplasm] + 3.0899e-07 prot_Q6CY31 [cytoplasm] → 5-formyltetrahydrofolic acid [mitochondrion] + H+ [mitochondrion]. tetrahydrofolate aminomethyltransferase (No1), encoded by GCV3 [Q6CY31_KLULA] and GCV1 [Q6CW56_KLULA] and LPD1 [Q6CR80_KLULA] and GCV2 [Q6CR09_KLULA].

Subsystem: One carbon pool by folate